Organism: Burkholderia thailandensis E264. Proteins placed by automatic annotation (unreviewed entries).

Sub-pathway: coproporphyrinogen-III from 5-aminolevulinate
Step 1 of 4: porphobilinogen synthase (EC 4.2.1.24). Genes: hemB (BTH_I3038, Q2SU57)
  2 5-aminolevulinate = porphobilinogen + 2 H2O + H(+) [RHEA:24064]

Sub-pathway: protoporphyrinogen-IX from coproporphyrinogen-III (AdoMet route)
Step 1 of 1: coproporphyrinogen dehydrogenase (EC 1.3.98.3). Genes: hemN-2 (BTH_I1800, Q2SXL7), hemN-1 (BTH_I1509, Q2SYE4)
  coproporphyrinogen III + 2 S-adenosyl-L-methionine = protoporphyrinogen IX + 2 5'-deoxyadenosine + 2 L-methionine + 2 CO2 [RHEA:15425]

Sub-pathway: protoporphyrinogen-IX from coproporphyrinogen-III (O2 route)
Step 1 of 1: coproporphyrinogen oxidase (EC 1.3.3.3). Genes: hemF (BTH_I1013, Q2SZT2)
  coproporphyrinogen III + O2 + 2 H(+) = protoporphyrinogen IX + 2 CO2 + 2 H2O [RHEA:18257]

Sub-pathway: protoporphyrin-IX from protoporphyrinogen-IX
Step 1 of 1. Genes: BTH_I1215 (Q2SZ87), BTH_II2199 (Q2T362)
  protoporphyrinogen IX + 3 A = protoporphyrin IX + 3 AH2 [RHEA:62000]

Pathway: protoporphyrin-IX biosynthesis (porphyrin-containing compound metabolism) in Burkholderia thailandensis E264.
